Organism: Petunia axillaris
Source: MapMan bin assignment (PLAZA 5.0)

Genes assigned to this bin (2):
- Peaxi162Scf00078g00736
- Peaxi162Scf00818g00531

MapMan bin: Amino acid metabolism > biosynthesis > aspartate family > aspartate-derived amino acids > bifunctional homoserine dehydrogenase and aspartate kinase
Identifier: 4.1.2.2.4
Parent bin: Amino acid metabolism > biosynthesis > aspartate family > aspartate-derived amino acids
